MapMan bin: Multi-process regulation > Programmed Cell Death (PCD) system > PCD regulatory protein (LSD/LOL)
Species: Lactuca sativa
Database: MapMan bin assignment (PLAZA 5.0)
Identifier: 27.2.1
Parent bin: Multi-process regulation > Programmed Cell Death (PCD) system

Genes assigned to this bin (5):
Lsat_1_v5_gn_3_16800 Lsat_1_v5_gn_5_84081 Lsat_1_v5_gn_7_21141 Lsat_1_v5_gn_7_55201 Lsat_1_v5_gn_8_68441
